Coenzyme A biosynthesis in Pseudomonas bharatica CSV86

Class: Cofactor biosynthesis. Proteins placed by automatic annotation (unreviewed entries).

Sub-pathway: CoA from (R)-pantothenate
Step 1 of 5: pantothenate kinase (EC 2.7.1.33). Genes: coaX (CSV86_028980, L1LWT1)
  (R)-pantothenate + ATP = (R)-4'-phosphopantothenate + ADP + H(+) [RHEA:16373]
Step 3 of 5: phosphopantothenoylcysteine decarboxylase (EC 4.1.1.36); phosphopantothenate--cysteine ligase (CTP) (EC 6.3.2.5). Genes: coaBC (CSV86_025075, L1M573)
  N-[(R)-4-phosphopantothenoyl]-L-cysteine + H(+) = (R)-4'-phosphopantetheine + CO2 [RHEA:16793]
  (R)-4'-phosphopantothenate + L-cysteine + CTP = N-[(R)-4-phosphopantothenoyl]-L-cysteine + CMP + diphosphate + H(+) [RHEA:19397]
Step 4 of 5: pantetheine-phosphate adenylyltransferase (EC 2.7.7.3). Genes: coaD (CSV86_027440, L1M3V8)
  (R)-4'-phosphopantetheine + ATP + H(+) = 3'-dephospho-CoA + diphosphate [RHEA:19801]
Step 5 of 5: dephospho-CoA kinase (EC 2.7.1.24). Genes: coaE (CSV86_029765, L1LW15)
  3'-dephospho-CoA + ATP = ADP + CoA + H(+) [RHEA:18245]
